A KEGG organism pathway
Organism: Euwallacea fornicatus (polyphagous shot-hole borer) (Eukaryotes > Animals > Insects > Coleoptera)
The steps and any description are KEGG's general ones. This genome's genes are matched to them by orthology.
Only part of this genome's gene assignments is listed here.

## Reaction sequence 1 (genes listed for only part of it)
1) UDP-glucose <=> UDP-glucuronate. UDP-glucose + H2O + 2 NAD+ <=> UDP-glucuronate + 2 NADH + 2 H+ (R00286, EC 1.1.1.22). Catalysed by UDPglucose 6-dehydrogenase: sgl (136349231).
2) UDP-glucuronate <=> beta-D-Glucuronoside. Reaction R01383.
3) beta-D-Glucuronoside => D-Glucuronate. H2O + beta-D-Glucuronoside <=> D-Glucuronate + Alcohol (R01478, EC 3.2.1.31). Catalysed by beta-glucuronidase: 136340220.
4) D-Glucuronate <=> L-Gulonate. Reaction R01481.
5) L-Gulonate <=> 3-Dehydro-L-gulonate. L-Gulonate + NAD+ <=> 3-Dehydro-L-gulonate + NADH + H+ (R02640, EC 1.1.1.45). Catalysed by L-gulonate 3-dehydrogenase: Had1 (136350328).
6) 3-Dehydro-L-gulonate <=> L-Xylulose. Reaction R01905.
7) L-Xylulose <=> Xylitol. Reaction R01904.
8) Xylitol <=> D-Xylulose. Xylitol + NAD+ <=> D-Xylulose + NADH + H+ (R01896, EC 1.1.1.14). Catalysed by L-iditol 2-dehydrogenase: 136345894.
9) D-Xylulose <=> D-Xylulose 5-phosphate. ATP + D-Xylulose <=> ADP + D-Xylulose 5-phosphate (R01639, EC 2.7.1.17). Catalysed by xylulokinase: 136345349.

## Further reactions
- Pectate => Digalacturonate. Pectate + H2O <=> Digalacturonate + Pectate (R02360, EC 3.2.1.15). Catalysed by polygalacturonase: 136346915, 136347831.
- D-Glucose 1-phosphate => UDP-glucose. UTP + D-Glucose 1-phosphate <=> Diphosphate + UDP-glucose (R00289, EC 2.7.7.9). Catalysed by UTP--glucose-1-phosphate uridylyltransferase: UGP (136346242).
- D-Xylose => D-Xylonolactone. D-Xylose + NADP+ <=> D-Xylonolactone + NADPH + H+ (R01430, EC 1.1.1.179). Catalysed by dihydrodiol dehydrogenase / D-xylose 1-dehydrogenase (NADP): 136342945.
- Pectate => D-Galacturonate. Pectate + H2O <=> D-Galacturonate + Pectate (R01982, EC 3.2.1.15). Catalysed by polygalacturonase: 136346915, 136347831.
- D-Ribulose 5-phosphate <=> D-Xylulose 5-phosphate (R01529, EC 5.1.3.1). Catalysed by ribulose-phosphate 3-epimerase: Rpe (136345299).
- D-Ribulose <=> D-Ribulose 5-phosphate. ATP + D-Ribulose <=> ADP + D-Ribulose 5-phosphate (R01526, EC 2.7.1.47). Catalysed by D-ribulokinase: 136348742.
- D-Arabitol <=> D-Xylulose. D-Arabitol + NADP+ <=> D-Xylulose + NADPH + H+ (R07143, EC 1.1.1.287). Catalysed by D-arabinitol dehydrogenase (NADP+): 136342456.
- D-Arabitol <=> D-Ribulose. D-Arabitol + NADP+ <=> D-Ribulose + NADPH + H+ (R07144, EC 1.1.1.287). Catalysed by D-arabinitol dehydrogenase (NADP+): 136342456.

The pathway described above: Pentose and glucuronate interconversions - Euwallacea fornicatus (polyphagous shot-hole borer)
KEGG pathway efor00040
Class: Metabolism > Carbohydrate metabolism

## Modules complete in this genome
- Glucuronate pathway (uronate pathway) (M00014)
